D-alanine biosynthesis in Rubidibacter lacunae KORDI 51-2

Class: Amino-acid biosynthesis. Proteins placed by automatic annotation (unreviewed entries).

Sub-pathway: D-alanine from L-alanine
Step 1 of 1: alanine racemase (EC 5.1.1.1). Genes: KR51_00031800 (U5DKK1)
  L-alanine = D-alanine [RHEA:20249]
